A KEGG organism pathway
Organism: Schistosoma mansoni (Eukaryotes > Animals > other Protostomes > Flatworms)
Genes are placed on KEGG's reference pathway by orthology. The organism may not use every step.

Reaction sequence 1:
1. L-Serine + L-Homocysteine => L-Cystathionine. L-Serine + L-Homocysteine <=> L-Cystathionine + H2O (R01290, EC 4.2.1.22). Catalysed by cystathionine beta-synthase: Smp_125070.1.
2. L-Cystathionine <=> L-Cysteine. L-Cystathionine + H2O <=> L-Cysteine + Ammonia + 2-Oxobutanoate (R01001, EC 4.4.1.1). Catalysed by cystathionine gamma-lyase: Smp_083650.

Reaction sequence 2 (genes listed for only part of it):
1. L-Methionine => S-Adenosyl-L-methionine. Orthophosphate + Diphosphate + S-Adenosyl-L-methionine <=> ATP + L-Methionine + H2O (R00177, EC 2.5.1.6). Catalysed by S-adenosylmethionine synthetase: Smp_002080.
2. S-Adenosyl-L-methionine => S-Adenosyl-L-homocysteine. Reaction R04858. No gene is listed for this step.
3. S-Adenosyl-L-homocysteine => L-Homocysteine. S-Adenosyl-L-homocysteine + H2O <=> Adenosine + L-Homocysteine (R00192, EC 3.13.2.1). Catalysed by adenosylhomocysteinase: Smp_096020.1, Smp_028440.1.
4. L-Serine + L-Homocysteine => L-Cystathionine. Reaction R01290 (Smp_125070.1), as in step 1 of reaction sequence 1.

Further reactions:
- 5'-Methylthioadenosine => S-Methyl-5-thio-D-ribose 1-phosphate. 5'-Methylthioadenosine + Orthophosphate <=> Adenine + S-Methyl-5-thio-D-ribose 1-phosphate (R01402, EC 2.4.2.28). Catalysed by 5'-methylthioadenosine phosphorylase: Smp_028190, Smp_171620.
- L-Cystathionine => L-Homocysteine. L-Cystathionine + H2O <=> L-Homocysteine + Ammonia + Pyruvate (R01286, EC 4.4.1.13). Catalysed by kynurenine---oxoglutarate transaminase / cysteine-S-conjugate beta-lyase / glutamine---phenylpyruvate transaminase: Smp_123750.
- L-Homocysteine => L-Methionine. S-Methyl-L-methionine + L-Homocysteine <=> 2 L-Methionine (R11063, EC 2.1.1.10). Catalysed by homocysteine S-methyltransferase: Smp_210320.
- (S)-2-Aminobutanoate => gamma-L-Glutamyl-L-2-aminobutyrate. ATP + L-Glutamate + (S)-2-Aminobutanoate <=> ADP + Orthophosphate + gamma-L-Glutamyl-L-2-aminobutyrate (R10993, EC 6.3.2.2). Catalysed by glutamate---cysteine ligase catalytic subunit: Smp_013860.
- gamma-L-Glutamyl-L-2-aminobutyrate => Ophthalmate. ATP + gamma-L-Glutamyl-L-2-aminobutyrate + Glycine <=> ADP + Orthophosphate + Ophthalmate (R10994, EC 6.3.2.3). Catalysed by glutathione synthase: Smp_142960.
- L-Cysteine <=> Pyruvate. L-Cysteine + H2O <=> Hydrogen sulfide + Pyruvate + Ammonia (R00782, EC 4.4.1.1, 4.4.1.13). Catalysed by kynurenine---oxoglutarate transaminase / cysteine-S-conjugate beta-lyase / glutamine---phenylpyruvate transaminase: Smp_123750; cystathionine gamma-lyase: Smp_083650.
- L-Cysteine => 3-Sulfino-L-alanine. L-Cysteine + Oxygen <=> 3-Sulfino-L-alanine (R00893, EC 1.13.11.20). Catalysed by cysteine dioxygenase: Smp_165750.
- 3-Sulfino-L-alanine => 3-Sulfinylpyruvate. 3-Sulfino-L-alanine + 2-Oxoglutarate <=> 3-Sulfinylpyruvate + L-Glutamate (R02619, EC 2.6.1.1). Catalysed by aspartate aminotransferase, cytoplasmic: Smp_049150; aspartate aminotransferase, mitochondrial: Smp_064380.
- Mercaptopyruvate => 3-Mercaptolactate. 3-Mercaptolactate + NAD+ <=> Mercaptopyruvate + NADH + H+ (R03104, EC 1.1.1.27). Catalysed by L-lactate dehydrogenase: Smp_033040, Smp_038960, Smp_038950.
- L-Cysteine <=> Mercaptopyruvate. L-Cysteine + 2-Oxoglutarate <=> Mercaptopyruvate + Glutamate (R00896, EC 2.6.1.1). Catalysed by aspartate aminotransferase, cytoplasmic: Smp_049150; aspartate aminotransferase, mitochondrial: Smp_064380.
- L-Cysteate <=> 3-Sulfopyruvate. L-Cysteate + 2-Oxoglutarate <=> 3-Sulfopyruvate + L-Glutamate (R02433, EC 2.6.1.1). Catalysed by aspartate aminotransferase, cytoplasmic: Smp_049150; aspartate aminotransferase, mitochondrial: Smp_064380.
- L-Cystine => Thiocysteine. L-Cystine + H2O <=> Pyruvate + Ammonia + Thiocysteine (R02408, EC 4.4.1.1, 4.4.1.13). Catalysed by kynurenine---oxoglutarate transaminase / cysteine-S-conjugate beta-lyase / glutamine---phenylpyruvate transaminase: Smp_123750; cystathionine gamma-lyase: Smp_083650.
- L-Serine => Dehydroalanine. L-Serine <=> Dehydroalanine + H2O (R00590, EC 4.3.1.17). Catalysed by L-serine/L-threonine ammonia-lyase: Smp_137330.
- (2R)-3-Sulfolactate <=> 3-Sulfopyruvate. (2R)-3-Sulfolactate + NAD+ <=> 3-Sulfopyruvate + NADH + H+ (R07136, EC 1.1.1.37). Catalysed by malate dehydrogenase: Smp_035270.1; malate dehydrogenase: Smp_047370.

Compounds on the reference map, across all species:
S-Adenosyl-L-methionine; S-Adenosyl-L-homocysteine; Pyruvate; L-Alanine; L-Aspartate; Glutathione; Sulfate; L-Serine; L-Methionine; Sulfite; L-Cysteine; 2-Oxobutanoate; L-Homocysteine; 5'-Methylthioadenosine; 3-Phospho-D-glycerate; L-Homoserine; Hydrogen sulfide; Methanethiol; L-Aspartate 4-semialdehyde; L-Cystine; L-Cysteate; 3-Sulfino-L-alanine; D-Cysteine; Mercaptopyruvate; O-Acetyl-L-serine; O-Phospho-L-serine; O-Acetyl-L-homoserine; O-Succinyl-L-homoserine; S-Adenosylmethioninamine; 4-Methylthio-2-oxobutanoic acid; 1-Aminocyclopropane-1-carboxylate; L-Homocystine; Thiocysteine; Dehydroalanine; L-Cystathionine; (S)-2-Aminobutanoate; L-Methionine S-oxide; 4-Phospho-L-aspartate; 5-Methylthio-D-ribose; N-Formylmethionine; 3-Phosphonooxypyruvate; S-Inosyl-L-homocysteine; S-Ribosyl-L-homocysteine; S-Methyl-5-thio-D-ribose 1-phosphate; S-Methyl-5-thio-D-ribulose 1-phosphate; Nicotianamine; Aminoacyl-L-methionine; S-Glutathionyl-L-cysteine; 3-Sulfinylpyruvate; 3-Sulfopyruvate; 3-Mercaptolactate; S-Sulfo-L-cysteine; Ethylene; 3-(Methylthio)propanoate; Sulfur dioxide; 1-Deoxy-D-xylulose 5-phosphate; HSO3-; (S)-3-Sulfolactate; (2R)-3-Sulfolactate; 1,2-Dihydroxy-5-(methylthio)pent-1-en-3-one; 2,3-Diketo-5-methylthiopentyl-1-phosphate; 2-Hydroxy-3-keto-5-methylthiopentenyl-1-phosphate; N-Acyl-L-homoserine lactone; 5'-S-Methyl-5'-thioinosine; gamma-L-Glutamyl-L-2-aminobutyrate; Ophthalmate; S-Methyl-1-thio-D-xylulose 5-phosphate

The pathway described above: Cysteine and methionine metabolism - Schistosoma mansoni
KEGG pathway smm00270
Class: Metabolism > Amino acid metabolism

Cysteine and methionine are sulfur-containing amino acids. Cysteine is synthesized from serine through different pathways in different organism groups. In bacteria and plants, cysteine is converted from serine (via acetylserine) by transfer of hydrogen sulfide. In animals, methionine-derived homocysteine is used as sulfur source and its condensation product with serine (cystathionine) is converted to cysteine. Cysteine is metabolized to pyruvate in multiple routes. Methionine is an essential amino acid, which animals cannot synthesize. In bacteria and plants, methionine is synthesized from aspartate. S-Adenosylmethionine (SAM), synthesized from methionine and ATP, is a methyl group donor in many important transfer reactions including DNA methylation for regulation of gene expression. SAM may also be used to regenerate methionine in the methionine salvage pathway.

Modules complete in this genome:
- Cysteine biosynthesis, homocysteine + serine => cysteine (M00338)

Related pathways:
- Glycolysis / Gluconeogenesis; Alanine, aspartate and glutamate metabolism; Glycine, serine and threonine metabolism; Taurine and hypotaurine metabolism; Glutathione metabolism; Pyruvate metabolism; Propanoate metabolism; Pantothenate and CoA biosynthesis; Terpenoid backbone biosynthesis; Sulfur metabolism
